A KEGG organism pathway
Organism: Thermus brockianus (Prokaryotes > Bacteria > Deinococcota > Thermus)
Projected from a reference pathway through KEGG orthologs, so not all of it need apply to this organism.

Genes
- A0O31_02242: transcription-repair coupling factor [K03723; EC 5.6.2.4]
- uvrA (A0O31_01865): excinuclease ABC subunit A [K03701]
- A0O31_00943: excinuclease ABC subunit B [K03702]
- uvrC (A0O31_00510): excinuclease ABC subunit C [K03703]
- A0O31_01926: ATP-dependent DNA helicase UvrD [K03657; EC 5.6.2.4]
- A0O31_00233: DNA polymerase I [K02335; EC 2.7.7.7]
- A0O31_00463: DNA ligase [K01972; EC 6.5.1.2]

The pathway described above: Nucleotide excision repair - Thermus brockianus
KEGG pathway tbc03420
Class: Genetic Information Processing > Replication and repair
